L-methionine biosynthesis via salvage pathway in Streptomyces mangrovisoli

Class: Amino-acid biosynthesis. Proteins placed by automatic annotation (unreviewed entries).

Sub-pathway: L-methionine from S-methyl-5-thio-alpha-D-ribose 1-phosphate
Step 1 of 6: S-methyl-5-thioribose-1-phosphate isomerase (EC 5.3.1.23). Genes: mtnA (WN71_020125, A0A1J4NX91)
  5-(methylsulfanyl)-alpha-D-ribose 1-phosphate = 5-(methylsulfanyl)-D-ribulose 1-phosphate [RHEA:19989]
